# Glycolysis / Gluconeogenesis - Anaerocellum danielii
KEGG pathway cdan00010
Organism: Anaerocellum danielii (Prokaryotes > Bacteria > other Bacillota > Anaerocellum)
Projected from a reference pathway through KEGG orthologs, so not all of it need apply to this organism.
Class: Metabolism > Carbohydrate metabolism

Glycolysis is the process of converting glucose into pyruvate and generating small amounts of ATP (energy) and NADH (reducing power). It is a central pathway that produces important precursor metabolites: six-carbon compounds of glucose-6P and fructose-6P and three-carbon compounds of glycerone-P, glyceraldehyde-3P, glycerate-3P, phosphoenolpyruvate, and pyruvate. Acetyl-CoA, another important precursor metabolite, is produced by oxidative decarboxylation of pyruvate. When the enzyme genes of this pathway are examined in completely sequenced genomes, the reaction steps of three-carbon compounds from glycerone-P to pyruvate form a conserved core module, which is found in almost all organisms and which sometimes contains operon structures in bacterial genomes. Gluconeogenesis is a synthesis pathway of glucose from noncarbohydrate precursors. It is essentially a reversal of glycolysis with minor variations of alternative paths.

## Glycolysis (Embden-Meyerhof pathway), glucose => pyruvate (module M00001, complete in this genome)
1. alpha-D-Glucose => alpha-D-Glucose 6-phosphate. ATP + alpha-D-Glucose <=> ADP + alpha-D-Glucose 6-phosphate (R01786, EC 2.7.1.2). Catalysed by glucokinase: SOJ16_000521.
2. alpha-D-Glucose 6-phosphate <=> D-Fructose 6-phosphate (R13199, EC 5.3.1.9). Catalysed by glucose/mannose-6-phosphate isomerase: SOJ16_000599.
3. D-Fructose 6-phosphate => D-Fructose 1,6-bisphosphate. ATP + D-Fructose 6-phosphate <=> ADP + D-Fructose 1,6-bisphosphate (R00756, EC 2.7.1.11). Catalysed by 6-phosphofructokinase 1: pfkA (SOJ16_001221); ATP-dependent phosphofructokinase / diphosphate-dependent phosphofructokinase: SOJ16_001822.
4. D-Fructose 1,6-bisphosphate <=> Glycerone phosphate + D-Glyceraldehyde 3-phosphate (R01068, EC 4.1.2.13). Catalysed by fructose-bisphosphate aldolase, class II: fba (SOJ16_000601), SOJ16_002183, SOJ16_002516.
5. Glycerone phosphate <=> D-Glyceraldehyde 3-phosphate. D-Glyceraldehyde 3-phosphate <=> Glycerone phosphate (R01015, EC 5.3.1.1). Catalysed by triosephosphate isomerase (TIM): tpiA (SOJ16_001363).
6. D-Glyceraldehyde 3-phosphate <=> 3-Phospho-D-glyceroyl phosphate. D-Glyceraldehyde 3-phosphate + Orthophosphate + NAD+ <=> 3-Phospho-D-glyceroyl phosphate + NADH + H+ (R01061, EC 1.2.1.12). Catalysed by glyceraldehyde 3-phosphate dehydrogenase (phosphorylating): gap (SOJ16_001364).
7. 3-Phospho-D-glyceroyl phosphate <=> 3-Phospho-D-glycerate. ATP + 3-Phospho-D-glycerate <=> ADP + 3-Phospho-D-glyceroyl phosphate (R01512, EC 2.7.2.3). Catalysed by phosphoglycerate kinase: tpiA.
8. 3-Phospho-D-glycerate <=> 2-Phospho-D-glycerate. 2-Phospho-D-glycerate <=> 3-Phospho-D-glycerate (R01518, EC 5.4.2.12). Catalysed by 2,3-bisphosphoglycerate-independent phosphoglycerate mutase: gpmI (SOJ16_001362).
9. 2-Phospho-D-glycerate <=> Phosphoenolpyruvate. 2-Phospho-D-glycerate <=> Phosphoenolpyruvate + H2O (R00658, EC 4.2.1.11). Catalysed by enolase 1/2/3: eno (SOJ16_001361).
10. Phosphoenolpyruvate => Pyruvate. ATP + Pyruvate <=> ADP + Phosphoenolpyruvate (R00200, EC 2.7.1.40). Catalysed by pyruvate kinase: pyk (SOJ16_001222).

## Pyruvate oxidation, pyruvate => acetyl-CoA (module M00307, complete in this genome)
1. Pyruvate + Thiamin diphosphate => 2-(alpha-Hydroxyethyl)thiamine diphosphate. Reaction R00014. No gene is listed for this step.
2. 2-(alpha-Hydroxyethyl)thiamine diphosphate + Enzyme N6-(lipoyl)lysine => [Dihydrolipoyllysine-residue acetyltransferase] S-acetyldihydrolipoyllysine + Thiamin diphosphate. Reaction R03270. No gene is listed for this step.
3. [Dihydrolipoyllysine-residue acetyltransferase] S-acetyldihydrolipoyllysine <=> Acetyl-CoA + Enzyme N6-(dihydrolipoyl)lysine. Acetyl-CoA + Enzyme N6-(dihydrolipoyl)lysine <=> CoA + [Dihydrolipoyllysine-residue acetyltransferase] S-acetyldihydrolipoyllysine (R02569, EC 2.3.1.12). Catalysed by pyruvate dehydrogenase E2 component (dihydrolipoyllysine-residue acetyltransferase): SOJ16_000689.
  Alternative to steps 1-3: Pyruvate => Acetyl-CoA. Pyruvate + CoA + NAD+ <=> Acetyl-CoA + CO2 + NADH + H+ (R00209, EC 1.2.1.104). Catalysed by dihydrolipoyl dehydrogenase: SOJ16_000691; pyruvate dehydrogenase E2 component (dihydrolipoyllysine-residue acetyltransferase): SOJ16_000689. Alternatively: 2 Reduced ferredoxin + Acetyl-CoA + CO2 + 2 H+ <=> 2 Oxidized ferredoxin + Pyruvate + CoA (R01196, EC 1.2.7.1, 1.2.7.11). Catalysed by pyruvate ferredoxin oxidoreductase alpha subunit: porA (SOJ16_000875), SOJ16_001691; pyruvate ferredoxin oxidoreductase beta subunit: SOJ16_000876; pyruvate ferredoxin oxidoreductase delta subunit: SOJ16_000874; pyruvate ferredoxin oxidoreductase gamma subunit: SOJ16_000873, SOJ16_001692; 2-oxoglutarate/2-oxoacid ferredoxin oxidoreductase subunit alpha: SOJ16_001048; 2-oxoglutarate/2-oxoacid ferredoxin oxidoreductase subunit beta: SOJ16_001049.
4. Enzyme N6-(dihydrolipoyl)lysine <=> Enzyme N6-(lipoyl)lysine. Enzyme N6-(dihydrolipoyl)lysine + NAD+ <=> Enzyme N6-(lipoyl)lysine + NADH + H+ (R07618, EC 1.8.1.4). Catalysed by dihydrolipoyl dehydrogenase: SOJ16_000691.

## Gluconeogenesis, oxaloacetate => fructose-6P (module M00003, partly present)
1. Oxaloacetate => Phosphoenolpyruvate. GTP + Oxaloacetate <=> GDP + Phosphoenolpyruvate + CO2 (R00431, EC 4.1.1.32). Catalysed by phosphoenolpyruvate carboxykinase (GTP): SOJ16_000339. Alternatively: ITP + Oxaloacetate <=> IDP + Phosphoenolpyruvate + CO2 (R00726, EC 4.1.1.32). Catalysed by phosphoenolpyruvate carboxykinase (GTP): SOJ16_000339.
2. Phosphoenolpyruvate <=> 2-Phospho-D-glycerate. Reaction R00658 (eno), as in step 9 of module M00001.
3. 2-Phospho-D-glycerate <=> 3-Phospho-D-glycerate. Reaction R01518 (gpmI), as in step 8 of module M00001.
4. 3-Phospho-D-glycerate <=> 3-Phospho-D-glyceroyl phosphate. Reaction R01512 (tpiA), as in step 7 of module M00001.
5. 3-Phospho-D-glyceroyl phosphate <=> D-Glyceraldehyde 3-phosphate. Reaction R01061 (gap), as in step 6 of module M00001.
6. D-Glyceraldehyde 3-phosphate <=> Glycerone phosphate. Reaction R01015 (tpiA), as in step 5 of module M00001.
7. Glycerone phosphate + D-Glyceraldehyde 3-phosphate <=> D-Fructose 1,6-bisphosphate. Reaction R01068 (fba, SOJ16_002183, SOJ16_002516), as in step 4 of module M00001.
8. D-Fructose 1,6-bisphosphate => D-Fructose 6-phosphate. Reaction R00762. No gene is listed for this step.

## Further reactions
  beta-D-Glucose => beta-D-Glucose 6-phosphate. ATP + beta-D-Glucose <=> ADP + beta-D-Glucose 6-phosphate (R01600, EC 2.7.1.2). Catalysed by glucokinase: SOJ16_000521.
  alpha-D-Glucose 6-phosphate <=> beta-D-Glucose 6-phosphate (R02739, EC 5.3.1.9). Catalysed by glucose/mannose-6-phosphate isomerase: SOJ16_000599.
  alpha-D-Glucose 6-phosphate <=> beta-D-Fructose 6-phosphate (R02740, EC 5.3.1.9). Catalysed by glucose/mannose-6-phosphate isomerase: SOJ16_000599.
  D-Fructose 6-phosphate <=> D-Fructose 1,6-bisphosphate. Diphosphate + D-Fructose 6-phosphate <=> Orthophosphate + D-Fructose 1,6-bisphosphate (R00764, EC 2.7.1.90). Catalysed by ATP-dependent phosphofructokinase / diphosphate-dependent phosphofructokinase: SOJ16_001822.
  Pyruvate <=> Phosphoenolpyruvate. ATP + Pyruvate + Orthophosphate <=> AMP + Phosphoenolpyruvate + Diphosphate (R00206, EC 2.7.9.1). Catalysed by pyruvate, orthophosphate dikinase: ppdK (SOJ16_001366).
  (S)-Lactate <=> Pyruvate. (S)-Lactate + NAD+ <=> Pyruvate + NADH + H+ (R00703, EC 1.1.1.27). Catalysed by L-lactate dehydrogenase: SOJ16_001911.

## Modules complete in this genome
  Glycolysis, core module involving three-carbon compounds (M00002)
  Glycolysis (Embden-Meyerhof pathway), glucose => pyruvate (M00001)
  Pyruvate oxidation, pyruvate => acetyl-CoA (M00307)
